Erythritol degradation in Hyphomonas jannaschiana VP2

Class: Carbohydrate metabolism. Proteins placed by automatic annotation (unreviewed entries).

Member: L-erythrulose-1-phosphate isomerase (EC 5.3.1.33). Genes: tpiA (HJA_12169, A0A059FB25)
  L-erythrulose 1-phosphate = D-erythrulose 4-phosphate [RHEA:49588]
